AGORA2 Enterobacter ludwigii UW5: Phenylalanine metabolism
Organism: Enterobacter ludwigii UW5
16 reactions and 18 genes.

1. 3-deoxy-D-arabino-heptulosonate 7-phosphate synthetase, EC 4.1.2.15
   D-Erythrose 4-phosphate + H2O + Phosphoenolpyruvate -> 2-Dehydro-3-deoxy-D-arabino-heptonate 7-phosphate + phosphate  (cytosol)
   Genes: unknown gene and (Enterobacter_ludwigii_UW5__.RAST.CDS.1741 or Enterobacter_ludwigii_UW5__.RAST.CDS.3925 or Enterobacter_ludwigii_UW5__.RAST.CDS.2391) and unknown gene

2. 3-dehydroquinate synthase, EC 4.2.3.4
   2-Dehydro-3-deoxy-D-arabino-heptonate 7-phosphate -> 3-Dehydroquinate + phosphate  (cytosol)
   Genes: Enterobacter_ludwigii_UW5__.RAST.CDS.47

3. 3-dehydroquinate dehydratase, irreversible, EC 4.2.1.10
   3-Dehydroquinate -> 3-Dehydroshikimate + H2O  (cytosol)
   Genes: Enterobacter_ludwigii_UW5__.RAST.CDS.4594

4. shikimate dehydrogenase, EC 1.1.1.25
   3-Dehydroshikimate + H+ + NADPH <-> NADP+ + Shikimate  (cytosol)
   Genes: Enterobacter_ludwigii_UW5__.RAST.CDS.4615

5. shikimate kinase, EC 2.7.1.71
   ATP + Shikimate -> ADP + H+ + Shikimate 5-phosphate  (cytosol)
   Genes: Enterobacter_ludwigii_UW5__.RAST.CDS.48 or Enterobacter_ludwigii_UW5__.RAST.CDS.1307

6. 3-phosphoshikimate 1-carboxyvinyltransferase, EC 2.5.1.19
   Phosphoenolpyruvate + Shikimate 5-phosphate <-> 5-O-(1-Carboxyvinyl)-3-phosphoshikimate + phosphate  (cytosol)
   Genes: Enterobacter_ludwigii_UW5__.RAST.CDS.1938

7. chorismate synthase, EC 4.2.3.5
   5-O-(1-Carboxyvinyl)-3-phosphoshikimate -> chorismate + phosphate  (cytosol)
   Genes: Enterobacter_ludwigii_UW5__.RAST.CDS.3730

8. L-arogenate:2-oxoglutarate aminotransferase, EC 2.6.1.57
   L-Arogenate + Oxaloacetate <-> L-aspartate + Prephenate  (cytosol)
   Genes: Enterobacter_ludwigii_UW5__.RAST.CDS.679

9. prephenate dehydratase, EC 4.2.1.51
   H+ + Prephenate -> CO2 + H2O + keto-phenylpyruvate  (cytosol)
   Genes: Enterobacter_ludwigii_UW5__.RAST.CDS.3922

10. Phenylalanine Transaminase, EC 2.6.1.1, 2.6.1.42, 2.6.1.5, 2.6.1.57, 2.6.1.58, 2.6.1.9
   2-Oxoglutarate + L-phenylalanine <-> L-glutamate + keto-phenylpyruvate  (cytosol)
   Genes: Enterobacter_ludwigii_UW5__.RAST.CDS.679 or (unknown gene and (Enterobacter_ludwigii_UW5__.RAST.CDS.3372 or Enterobacter_ludwigii_UW5__.RAST.CDS.3469))

11. Phenylpropanoate Dioxygenase, EC 1.14.12.19
   H+ + NADH + O2 + Phenylpropanoate -> cis-3-(3-carboxyethyl)-3,5-cyclohexadiene-1,2-diol + NAD+  (cytosol)
   Genes: Enterobacter_ludwigii_UW5__.RAST.CDS.4266 and unknown gene

12. Quinate:pyrroloquinoline-quinone 5-oxidoreductase, EC 1.1.99.25
   Pyrroloquinoline-quinone + Quinate -> 3-Dehydroquinate + Reduced pyrroloquinoline-quinone  (cytosol)
   Genes: Enterobacter_ludwigii_UW5__.RAST.CDS.2665

13. Phenylacetaldehyde:NAD+ Oxidoreductase Phenylalanine Metabolism Styrene Degradation, EC 1.2.1.5
   H2O + NAD+ + phenylacetaldehyde -> 2 H+ + NADH + phenylacetate  (cytosol)
   Genes: Enterobacter_ludwigii_UW5__.RAST.CDS.2591

14. Phenylacetate Coenzyme A Ligase, EC 6.2.1.30
   ATP + CoA + phenylacetate -> AMP + phenylacetyl-CoA(4-) + Diphosphate  (cytosol)
   Genes: Enterobacter_ludwigii_UW5__.RAST.CDS.2605

15. predicted multicomponent oxygenase/reductase subunit for phenylacetic acid degradation, EC 1.14.13.149
   H2O + O2 + phenylacetyl-CoA(4-) -> cis-dihydrodiol derivative of phenylacetyl-CoA  (cytosol)

16. Beta-ketoadipyl-CoA thiolase, EC 2.3.1.16
   CoA + cis-dihydrodiol derivative of phenylacetyl-CoA + H2O -> Acetyl-CoA + 3-hydroxyadipyl-CoA  (cytosol)